L-phenylalanine biosynthesis in Mycolicibacterium mucogenicum DSM 44124

Class: Amino-acid biosynthesis. Proteins placed by automatic annotation (unreviewed entries).

Sub-pathway: phenylpyruvate from prephenate
Step 1 of 1: prephenate dehydratase (EC 4.2.1.51). Genes: pheA (C1S78_028165, A0A8E4R7D4)
  prephenate + H(+) = 3-phenylpyruvate + CO2 + H2O [RHEA:21648]
